Regulon: Sevir.3G136200 targets
Species: Setaria viridis
Database: PlantRegMap
Method: promoter scan with the factor's binding motif, no further support

Genes with the motif in their promoter (557):
Sevir.1G001300, Sevir.1G005100, Sevir.1G005200, Sevir.1G010600, Sevir.1G010800, Sevir.1G022000, Sevir.1G037200, Sevir.1G037500, Sevir.1G038400, Sevir.1G039400, Sevir.1G046000, Sevir.1G047800, Sevir.1G049900, Sevir.1G055500, Sevir.1G057700, Sevir.1G064200, Sevir.1G065500, Sevir.1G070300, Sevir.1G072000, Sevir.1G072100, Sevir.1G080500, Sevir.1G088100, Sevir.1G090100, Sevir.1G091600, Sevir.1G092700,
Sevir.1G094400, Sevir.1G098800, Sevir.1G103200, Sevir.1G111500, Sevir.1G112200, Sevir.1G122900, Sevir.1G126800, Sevir.1G127500, Sevir.1G130900, Sevir.1G150000, Sevir.1G171700, Sevir.1G179300, Sevir.1G184500, Sevir.1G193400, Sevir.1G195500, Sevir.1G196600, Sevir.1G199900, Sevir.1G201500, Sevir.1G207600, Sevir.1G212900, Sevir.1G226900, Sevir.1G228000, Sevir.1G231400, Sevir.1G232100, Sevir.1G234600,
Sevir.1G240800, Sevir.1G244100, Sevir.1G260900, Sevir.1G267600, Sevir.1G287700, Sevir.1G299000, Sevir.1G307000, Sevir.1G307400, Sevir.1G313900, Sevir.1G314000, Sevir.1G328500, Sevir.1G329300, Sevir.1G329400, Sevir.1G331900, Sevir.1G348400, Sevir.1G354100, Sevir.1G357100, Sevir.1G362600, Sevir.1G378400, Sevir.1G379400, Sevir.1G383800, Sevir.1G385800, Sevir.1G386500, Sevir.2G003100, Sevir.2G010700,
Sevir.2G014000, Sevir.2G019400, Sevir.2G039600, Sevir.2G050100, Sevir.2G050300, Sevir.2G055900, Sevir.2G062400, Sevir.2G077400, Sevir.2G077500, Sevir.2G081700, Sevir.2G109400, Sevir.2G110500, Sevir.2G115300, Sevir.2G127300, Sevir.2G128600, Sevir.2G151400, Sevir.2G162800, Sevir.2G165500, Sevir.2G167400, Sevir.2G178000, Sevir.2G178100, Sevir.2G183900, Sevir.2G184300, Sevir.2G189600, Sevir.2G199400,
Sevir.2G205400, Sevir.2G207300, Sevir.2G218600, Sevir.2G219500, Sevir.2G224900, Sevir.2G255700, Sevir.2G265100, Sevir.2G275500, Sevir.2G278500, Sevir.2G282700, Sevir.2G293300, Sevir.2G296600, Sevir.2G297900, Sevir.2G298400, Sevir.2G300500, Sevir.2G302800, Sevir.2G303200, Sevir.2G304600, Sevir.2G305400, Sevir.2G305500, Sevir.2G305800, Sevir.2G306300, Sevir.2G306400, Sevir.2G308600, Sevir.2G308900,
Sevir.2G316100, Sevir.2G318500, Sevir.2G324100, Sevir.2G325800, Sevir.2G328100, Sevir.2G328700, Sevir.2G331700, Sevir.2G341000, Sevir.2G347300, Sevir.2G349300, Sevir.2G358200, Sevir.2G358600, Sevir.2G375700, Sevir.2G378300, Sevir.2G379900, Sevir.2G396300, Sevir.2G414600, Sevir.2G426100, Sevir.2G434500, Sevir.2G435800, Sevir.2G438600, Sevir.2G442400, Sevir.2G445600, Sevir.2G447000, Sevir.2G448600,
Sevir.2G449700, Sevir.2G450300, Sevir.2G452100, Sevir.2G452400, Sevir.2G452600, Sevir.3G004400, Sevir.3G006800, Sevir.3G006900, Sevir.3G007600, Sevir.3G014000, Sevir.3G018900, Sevir.3G030000, Sevir.3G031500, Sevir.3G035800, Sevir.3G042900, Sevir.3G045800, Sevir.3G057700, Sevir.3G059700, Sevir.3G061700, Sevir.3G079500, Sevir.3G088200, Sevir.3G091100, Sevir.3G092000, Sevir.3G094900, Sevir.3G100800,
Sevir.3G101600, Sevir.3G113200, Sevir.3G114600, Sevir.3G121100, Sevir.3G122500, Sevir.3G129500, Sevir.3G129600, Sevir.3G133300, Sevir.3G139500, Sevir.3G142600, Sevir.3G143800, Sevir.3G144500, Sevir.3G149000, Sevir.3G161100, Sevir.3G173200, Sevir.3G176000, Sevir.3G188000, Sevir.3G193700, Sevir.3G204600, Sevir.3G204700, Sevir.3G207500, Sevir.3G224900, Sevir.3G228600, Sevir.3G233100, Sevir.3G236400,
Sevir.3G244700, Sevir.3G248100, Sevir.3G257100, Sevir.3G262900, Sevir.3G270400, Sevir.3G278100, Sevir.3G291200, Sevir.3G293200, Sevir.3G319900, Sevir.3G325200, Sevir.3G341600, Sevir.3G346300, Sevir.3G349400, Sevir.3G352200, Sevir.3G372200, Sevir.3G387900, Sevir.3G388600, Sevir.3G396300, Sevir.3G405100, Sevir.3G408300, Sevir.3G415600, Sevir.3G417400, Sevir.3G419000, Sevir.3G419300, Sevir.3G420400,
Sevir.3G422700, Sevir.3G423800, Sevir.3G426600, Sevir.3G427300, Sevir.4G010400, Sevir.4G011200, Sevir.4G036000, Sevir.4G045500, Sevir.4G047600, Sevir.4G053100, Sevir.4G054000, Sevir.4G073200, Sevir.4G077700, Sevir.4G088600, Sevir.4G095800, Sevir.4G099700, Sevir.4G111800, Sevir.4G133500, Sevir.4G145000, Sevir.4G150300, Sevir.4G153800, Sevir.4G154000, Sevir.4G160000, Sevir.4G181700, Sevir.4G182900,
Sevir.4G183100, Sevir.4G183400, Sevir.4G191200, Sevir.4G196200, Sevir.4G198600, Sevir.4G204500, Sevir.4G210400, Sevir.4G216200, Sevir.4G220000, Sevir.4G236300, Sevir.4G241700, Sevir.4G247800, Sevir.4G251300, Sevir.4G265900, Sevir.4G274100, Sevir.4G294300, Sevir.4G297400, Sevir.4G301400, Sevir.4G301600, Sevir.4G302000, Sevir.5G001900, Sevir.5G010900, Sevir.5G013300, Sevir.5G017600, Sevir.5G031500,
Sevir.5G033600, Sevir.5G042000, Sevir.5G048700, Sevir.5G052900, Sevir.5G053200, Sevir.5G063800, Sevir.5G064300, Sevir.5G068800, Sevir.5G073600, Sevir.5G085900, Sevir.5G086900, Sevir.5G087700, Sevir.5G102600, Sevir.5G111000, Sevir.5G118800, Sevir.5G148100, Sevir.5G148400, Sevir.5G150600, Sevir.5G151100, Sevir.5G154700, Sevir.5G157100, Sevir.5G181600, Sevir.5G185300, Sevir.5G192400, Sevir.5G197800,
Sevir.5G198800, Sevir.5G199700, Sevir.5G211300, Sevir.5G219400, Sevir.5G220100, Sevir.5G236900, Sevir.5G239800, Sevir.5G251700, Sevir.5G261000, Sevir.5G277200, Sevir.5G281900, Sevir.5G285400, Sevir.5G288300, Sevir.5G294300, Sevir.5G316000, Sevir.5G320200, Sevir.5G324500, Sevir.5G326900, Sevir.5G330000, Sevir.5G353100, Sevir.5G362200, Sevir.5G372500, Sevir.5G378700, Sevir.5G402400, Sevir.5G404800,
Sevir.5G426000, Sevir.5G426700, Sevir.5G429700, Sevir.5G429800, Sevir.5G449400, Sevir.5G449900, Sevir.5G452000, Sevir.5G455000, Sevir.5G460800, Sevir.5G465400, Sevir.5G472200, Sevir.5G472400, Sevir.5G473200, Sevir.5G473300, Sevir.5G476100, Sevir.6G002200, Sevir.6G002300, Sevir.6G004700, Sevir.6G004900, Sevir.6G016300, Sevir.6G031600, Sevir.6G036200, Sevir.6G039500, Sevir.6G041700, Sevir.6G048400,
Sevir.6G072700, Sevir.6G072800, Sevir.6G096200, Sevir.6G110000, Sevir.6G117000, Sevir.6G117100, Sevir.6G117300, Sevir.6G134200, Sevir.6G145800, Sevir.6G149100, Sevir.6G154300, Sevir.6G156600, Sevir.6G165800, Sevir.6G170900, Sevir.6G172300, Sevir.6G183600, Sevir.6G193600, Sevir.6G199600, Sevir.6G205600, Sevir.6G209100, Sevir.6G223300, Sevir.6G243800, Sevir.6G245700, Sevir.6G246100, Sevir.6G249000,
Sevir.6G253400, Sevir.6G253800, Sevir.6G257700, Sevir.7G004400, Sevir.7G008500, Sevir.7G051400, Sevir.7G058800, Sevir.7G061000, Sevir.7G063100, Sevir.7G063700, Sevir.7G066000, Sevir.7G076600, Sevir.7G077400, Sevir.7G084200, Sevir.7G088500, Sevir.7G100900, Sevir.7G102200, Sevir.7G107300, Sevir.7G112900, Sevir.7G126800, Sevir.7G129400, Sevir.7G129700, Sevir.7G134900, Sevir.7G138100, Sevir.7G139400,
Sevir.7G165400, Sevir.7G173700, Sevir.7G187800, Sevir.7G189500, Sevir.7G199700, Sevir.7G200900, Sevir.7G202200, Sevir.7G223100, Sevir.7G246000, Sevir.7G282100, Sevir.7G286900, Sevir.7G292400, Sevir.7G297600, Sevir.7G310900, Sevir.7G312200, Sevir.7G314200, Sevir.7G316300, Sevir.7G316400, Sevir.7G331000, Sevir.7G335300, Sevir.7G335800, Sevir.7G336700, Sevir.7G336800, Sevir.7G337600, Sevir.8G000200,
Sevir.8G004700, Sevir.8G006600, Sevir.8G007000, Sevir.8G008200, Sevir.8G019500, Sevir.8G019800, Sevir.8G021700, Sevir.8G022900, Sevir.8G031800, Sevir.8G037000, Sevir.8G047600, Sevir.8G054000, Sevir.8G058100, Sevir.8G059900, Sevir.8G060000, Sevir.8G061400, Sevir.8G064600, Sevir.8G081100, Sevir.8G094100, Sevir.8G096300, Sevir.8G106400, Sevir.8G115800, Sevir.8G121800, Sevir.8G123900, Sevir.8G128500,
Sevir.8G132700, Sevir.8G142500, Sevir.8G145200, Sevir.8G145900, Sevir.8G157600, Sevir.8G163400, Sevir.8G166000, Sevir.8G171000, Sevir.8G180400, Sevir.8G188100, Sevir.8G221000, Sevir.8G223000, Sevir.8G226400, Sevir.8G227900, Sevir.8G234100, Sevir.8G243300, Sevir.8G243400, Sevir.8G262100, Sevir.9G003600, Sevir.9G011100, Sevir.9G013600, Sevir.9G013700, Sevir.9G013800, Sevir.9G016000, Sevir.9G023900,
Sevir.9G033900, Sevir.9G042900, Sevir.9G060800, Sevir.9G062800, Sevir.9G073400, Sevir.9G073800, Sevir.9G081700, Sevir.9G102700, Sevir.9G105000, Sevir.9G108500, Sevir.9G124600, Sevir.9G127900, Sevir.9G132800, Sevir.9G140000, Sevir.9G150400, Sevir.9G152900, Sevir.9G153800, Sevir.9G155500, Sevir.9G157700, Sevir.9G171500, Sevir.9G173900, Sevir.9G194400, Sevir.9G212800, Sevir.9G225900, Sevir.9G227800,
Sevir.9G229200, Sevir.9G233900, Sevir.9G242100, Sevir.9G271300, Sevir.9G274700, Sevir.9G278200, Sevir.9G293400, Sevir.9G293700, Sevir.9G296200, Sevir.9G300800, Sevir.9G302700, Sevir.9G303900, Sevir.9G308200, Sevir.9G319100, Sevir.9G322000, Sevir.9G328300, Sevir.9G336400, Sevir.9G338600, Sevir.9G357500, Sevir.9G362000, Sevir.9G364000, Sevir.9G366800, Sevir.9G374600, Sevir.9G381500, Sevir.9G395400,
Sevir.9G404400, Sevir.9G409900, Sevir.9G419300, Sevir.9G423300, Sevir.9G424800, Sevir.9G435800, Sevir.9G436700, Sevir.9G443800, Sevir.9G451000, Sevir.9G455300, Sevir.9G457000, Sevir.9G474900, Sevir.9G475200, Sevir.9G484400, Sevir.9G486100, Sevir.9G490600, Sevir.9G493000, Sevir.9G495100, Sevir.9G503700, Sevir.9G509300, Sevir.9G516900, Sevir.9G525800, Sevir.9G535400, Sevir.9G547500, Sevir.9G554400,
Sevir.9G568200, Sevir.9G568300, Sevir.9G570700, Sevir.9G575200, Sevir.9G578600, Sevir.9G581000, Sevir.J003100
